AGORA2 Lactobacillus equicursoris 66c: Exchange/demand reaction
Organism: Lactobacillus equicursoris 66c
119 reactions and 155 genes.
Reactions are grouped by the subsystem they have in other AGORA2 strains.

1. Demand for ATP, Cytosolic
   ATP + H2O → ADP + H+ + phosphate  (cytoplasm)

2. DNA replication
   → DNA replication  (cytoplasm)
   Genes: (BN146_RS05165 or BN146_RS06270) and BN146_RS00095 and unknown gene and BN146_RS01105 and BN146_RS01135 and BN146_RS04275 and BN146_RS04280 and BN146_RS10710 and BN146_RS08950 and BN146_RS07300 and BN146_RS09995 and BN146_RS00065 and BN146_RS01125 and unknown gene and BN146_RS01110 and (BN146_RS07265 or BN146_RS03040) and (BN146_RS04315 or BN146_RS01325) and BN146_RS07215 and BN146_RS01120 and BN146_RS09240 and BN146_RS07740 and (BN146_RS05160 or BN146_RS06265) and BN146_RS08945

3. Protein biosynthesis
   → Protein biosynthesis  (cytoplasm)
   Genes: BN146_RS02565 and (BN146_RS06015 or BN146_RS04910) and (BN146_RS04875 or BN146_RS05980) and BN146_RS03445 and (BN146_RS04815 or BN146_RS05920) and (BN146_RS04840 or BN146_RS05945) and BN146_RS03390 and BN146_RS02630 and BN146_RS07260 and BN146_RS09510 and (BN146_RS06000 or BN146_RS04895) and BN146_RS01140 and (BN146_RS05985 or BN146_RS04880) and (BN146_RS04580 or BN146_RS05685) and (BN146_RS04945 or BN146_RS06050) and (BN146_RS06055 or BN146_RS04950) and BN146_RS09375 and (BN146_RS04960 or BN146_RS06065) and (BN146_RS04865 or BN146_RS05970) and BN146_RS07645 and BN146_RS01150 and BN146_RS07175 and (BN146_RS05855 or BN146_RS04750) and BN146_RS07725 and (BN146_RS05940 or BN146_RS04835) and BN146_RS07295 and BN146_RS01130 and (BN146_RS04900 or BN146_RS06005) and (BN146_RS11565 or BN146_RS11610) and BN146_RS08720 and (BN146_RS04920 or BN146_RS06025) and BN146_RS11460 and (BN146_RS03420 or BN146_RS07625) and (BN146_RS04925 or BN146_RS06030) and (BN146_RS05185 or BN146_RS06290) and (BN146_RS04985 or BN146_RS06090) and BN146_RS02075 and (BN146_RS04890 or BN146_RS05995) and (BN146_RS04845 or BN146_RS05950) and BN146_RS01895 and unknown gene and BN146_RS03360 and (BN146_RS06020 or BN146_RS04915) and (BN146_RS05975 or BN146_RS04870) and (BN146_RS05925 or BN146_RS04820) and BN146_RS07735 and (BN146_RS04830 or BN146_RS05935) and BN146_RS10705 and BN146_RS07055 and BN146_RS10700 and (BN146_RS05960 or BN146_RS04855) and BN146_RS09485 and (BN146_RS05705 or BN146_RS04600) and BN146_RS07990 and (BN146_RS04730 or BN146_RS05835) and (BN146_RS05990 or BN146_RS04885) and BN146_RS07190 and (BN146_RS05180 or BN146_RS06285) and BN146_RS07720 and BN146_RS10670 and (BN146_RS06010 or BN146_RS04905) and (BN146_RS04850 or BN146_RS05955) and (BN146_RS06280 or BN146_RS05175) and BN146_RS09230 and BN146_RS07385 and (BN146_RS06095 or BN146_RS04990) and (BN146_RS04670 or BN146_RS05775) and BN146_RS07380 and (BN146_RS05965 or BN146_RS04860) and BN146_RS03465 and BN146_RS09235 and BN146_RS07650 and (BN146_RS11615 or BN146_RS11570) and BN146_RS03470 and BN146_RS10245 and BN146_RS01900 and BN146_RS03935

4. RNA transcription
   → RNA transcription  (cytoplasm)
   Genes: (BN146_RS05910 or BN146_RS04805) and BN146_RS01100 and (BN146_RS04955 or BN146_RS06060) and BN146_RS03005 and BN146_RS04130 and unknown gene and (BN146_RS04800 or BN146_RS05905) and (BN146_RS10720 or BN146_RS10715 or BN146_RS10725) and BN146_RS07000 and BN146_RS07220 and BN146_RS07180 and BN146_RS04125 and unknown gene

Boundary reactions, cytoplasm, leaves the system: 2-(Hydroxymethyl)phenol; 5-deoxyribose; Hydroquinone.

Boundary reactions, cytoplasm, both ways: 4,5-dihydroxy-2,3-pentanedione; Produced biomass; Peptidoglycan polymer (n-1 subunits).

Boundary reactions, extracellular, both ways: meso-2,6-Diaminoheptanedioate; 4-hydroxybenzoate; Acetate; Acetaldehyde; N-acetyl-D-glucosamine; S-Adenosyl-L-homocysteine; D-alanine; L-alanyl-L-aspartate; L-alanyl-L-glutamine; L-alanyl-L-glutamate; L-alanylglycine; L-alanyl-L-histidine; L-alanyl-L-leucine; L-alanyl-L-threonine; L-arabinose; Arbutin; L-arginine; arsenite; arsenate; calcium(2+); Cadmium; cellobiose; L-cysteinylglycine; Chloride; Carbon dioxide; Co2+; Cu2+; Dextrin; Ethanol; Fe2+; Fe3+; Folate; Formate; D-Fructose; D-Galactose; galactitol; D-Glucosamine; D-glucose; L-glutamine; Glycine; Glycyl-L-asparagine; Glycyl-L-aspartate; Glycerol; Gly-Cys; Glycyl-L-glutamine; Glycyl-L-glutamate; Glycylleucine; Glycyl-L-methionine; Glycylphenylalanine; Glycylproline; Glycyl-L-tyrosine; proton; Water; Hg2+; L-histidine; Hypoxanthine; L-isoleucine; potassium; D-lactate; L-lactate; lanosterol; Lactose; L-leucine; Maltose; Maltohexaose; maltotriose; D-Mannose; D-Methionine; L-methionine; L-methionyl-L-alanine; L-methionine-R-sulfoxide; L-Methionine Sulfoxide; magnesium; Mn2+; D-Mannitol; Menaquinone 7; Sodium; Nicotinate; Ammonium; O2; Ornithine; Lead; L-phenylalanine; Protoheme; hydrogenphosphate; (R)-Pantothenate; L-proline; Putrescine; Raffinose; Riboflavin; Salicin; D-glucitol; D-serine; L-serine; Siroheme; sulfate; Spermidine; starch, structure 1 (1,6-{7[1,4-Glc], 4[1,4-Glc]}); starch, structure 2 (1,6-{2[1,4-Glc], [1,4-Glc]}); Succinate; Sucrose; Thiamin; Trehalose; L-tryptophan; L-tyrosine; uracil; L-valine; Xanthine; Zinc.

Genes: BN146_RS05165, BN146_RS06270, BN146_RS00095, BN146_RS01105, BN146_RS01135, BN146_RS04275, BN146_RS04280, BN146_RS10710, BN146_RS08950, BN146_RS07300, BN146_RS09995, BN146_RS00065, BN146_RS01125, BN146_RS01110, BN146_RS07265, BN146_RS03040, BN146_RS04315, BN146_RS01325, BN146_RS07215, BN146_RS01120, BN146_RS09240, BN146_RS07740, BN146_RS05160, BN146_RS06265, BN146_RS08945, BN146_RS02565, BN146_RS06015, BN146_RS04910, BN146_RS04875, BN146_RS05980, BN146_RS03445, BN146_RS04815, BN146_RS05920, BN146_RS04840, BN146_RS05945, BN146_RS03390, BN146_RS02630, BN146_RS07260, BN146_RS09510, BN146_RS06000, BN146_RS04895, BN146_RS01140, BN146_RS05985, BN146_RS04880, BN146_RS04580, BN146_RS05685, BN146_RS04945, BN146_RS06050, BN146_RS06055, BN146_RS04950, BN146_RS09375, BN146_RS04960, BN146_RS06065, BN146_RS04865, BN146_RS05970, BN146_RS07645, BN146_RS01150, BN146_RS07175, BN146_RS05855, BN146_RS04750, BN146_RS07725, BN146_RS05940, BN146_RS04835, BN146_RS07295, BN146_RS01130, BN146_RS04900, BN146_RS06005, BN146_RS11565, BN146_RS11610, BN146_RS08720, BN146_RS04920, BN146_RS06025, BN146_RS11460, BN146_RS03420, BN146_RS07625, BN146_RS04925, BN146_RS06030, BN146_RS05185, BN146_RS06290, BN146_RS04985, BN146_RS06090, BN146_RS02075, BN146_RS04890, BN146_RS05995, BN146_RS04845, BN146_RS05950, BN146_RS01895, BN146_RS03360, BN146_RS06020, BN146_RS04915, BN146_RS05975, BN146_RS04870, BN146_RS05925, BN146_RS04820, BN146_RS07735, BN146_RS04830, BN146_RS05935, BN146_RS10705, BN146_RS07055, BN146_RS10700, BN146_RS05960, BN146_RS04855, BN146_RS09485, BN146_RS05705, BN146_RS04600, BN146_RS07990, BN146_RS04730, BN146_RS05835, BN146_RS05990, BN146_RS04885, BN146_RS07190, BN146_RS05180, BN146_RS06285, BN146_RS07720, BN146_RS10670, BN146_RS06010, BN146_RS04905, BN146_RS04850, BN146_RS05955, BN146_RS06280, BN146_RS05175, BN146_RS09230, BN146_RS07385, BN146_RS06095, BN146_RS04990, BN146_RS04670, BN146_RS05775, BN146_RS07380, BN146_RS05965, BN146_RS04860, BN146_RS03465, BN146_RS09235, BN146_RS07650, BN146_RS11615, BN146_RS11570, BN146_RS03470, BN146_RS10245, BN146_RS01900, BN146_RS03935, BN146_RS05910, BN146_RS04805, BN146_RS01100, BN146_RS04955, BN146_RS06060, BN146_RS03005, BN146_RS04130, BN146_RS04800, BN146_RS05905, BN146_RS10720, BN146_RS10715, BN146_RS10725, BN146_RS07000, BN146_RS07220, BN146_RS07180, BN146_RS04125